Organism: Clavibacter tessellarius. Proteins placed by automatic annotation (unreviewed entries).

Member: galactokinase (EC 2.7.1.6). Genes: galK (B5P24_07895, A0A225CMG0)
  alpha-D-galactose + ATP = alpha-D-galactose 1-phosphate + ADP + H(+) [RHEA:13553]
Member: UDP-glucose--hexose-1-phosphate uridylyltransferase (EC 2.7.7.12). Genes: B5P24_07900 (A0A225CKI3)
  alpha-D-galactose 1-phosphate + UDP-alpha-D-glucose = alpha-D-glucose 1-phosphate + UDP-alpha-D-galactose [RHEA:13989]
Member: UDP-glucose 4-epimerase (EC 5.1.3.2). Genes: B5P24_00450 (A0A225C4B0)
  UDP-alpha-D-glucose = UDP-alpha-D-galactose [RHEA:22168]

Pathway: galactose metabolism (carbohydrate metabolism) in Clavibacter tessellarius.
